Polypeptide chain elongation in Dongia mobilis

Class: Protein biosynthesis. Proteins placed by automatic annotation (unreviewed entries).

Other members. Genes: efp (A8950_0797, A0A4R6WUZ4)
